EMBL GEMs Rugamonas rubra ATCC 43154: 4 hydroxyphenylacetate catabolism
Organism: Rugamonas rubra ATCC 43154
6 reactions and 1 gene.
The model file names no subsystems; reactions are grouped by the subsystem or pathway that their identifiers have in BiGG, VMH, KEGG or MetaCyc, so a group may be only a fragment of its pathway.

1. 3 4 dihydroxyphenylacetate 2 3 dioxygenase (DHPDO), EC 1.13.11.15
   O2 + 3-4-Dihydroxyphenylacetate => H+ + 2-Hydroxy-5-carboxymethylmuconate-Semialdehyde  (cytosol)

2. 4 carboxy 2 hydroxymuconate 6 semialdehyde dehydrogenase (CMCMSAD), EC 1.2.1.60
   H2O + NAD+ + 2-Hydroxy-5-carboxymethylmuconate-Semialdehyde => 2 H+ + NADH + 5-Carboxymethyl-2-hydroxymuconate  (cytosol)

3. 5 carboxymethyl 2 hydroxymuconate delta isomerase (CMHMI), EC 5.3.3.10
   5-Carboxymethyl-2-hydroxymuconate => 5-Carboxy-2-oxohept-3-enedioate  (cytosol)

4. 5 carboxy 2 oxohept 3 enedioate decarboxylation (OPTCCL)
   H+ + 5-Carboxy-2-oxohept-3-enedioate => CO2 + 2-Hydroxyhepta-2-4-dienedioate  (cytosol)
   Genes: WP_093382256.1

5. 2hh24dd hydratase (2HH24DDH)
   H2O + 2-Hydroxyhepta-2-4-dienedioate => 4-Hydroxy-2-ketopimelate  (cytosol)

6. 4h2kpi Lyase (4H2KPILY), EC 4.1.2.52
   4-Hydroxy-2-ketopimelate => Pyruvate + Succinic semialdehyde  (cytosol)